Organism: Chinchilla lanigera
Source: Rat Genome Database Pathway Ontology annotations
Evidence codes: ISO sequence orthology

Genes annotated directly (1):
- Ncoa6 (nuclear receptor coactivator 6): ISO PMID:10866662

Pathway: thyroid hormone signaling pathway
Thyroid hormone (TH) signaling pathway plays important roles in glucose and lipid metabolism. The TH receptors are nuclear receptors that once activated act as transcription factors. Low levels of TH stimulate the release of thyrotropin-releasing hormone (TRH) from the hypothalamus, in turn stimulating the secretion of thyroid-stimulating hormone (TSH) from the pituitary whose signaling then triggers TH production. TRH, TSH and TH signaling pathways are part of the hypothalamic-pituitary-thyroid (HPT) axis for which TH itself provides a negative regulatory loop.
Identifier: PW:0000501
Synonyms: TH signaling pathway
Parent terms: is a signaling pathway pertinent to the brain and nervous system; is a tyrosine-based hormone signaling pathway
